A KEGG organism pathway
Organism: Rodentibacter abscessus (Prokaryotes > Bacteria > other Gammaproteobacteria > Rodentibacter)
Genes are placed on KEGG's reference pathway by orthology. The organism may not use every step.
Only part of this genome's gene assignments is listed here.

Reactions
  L-Methionine => S-Adenosyl-L-methionine. Orthophosphate + Diphosphate + S-Adenosyl-L-methionine <=> ATP + L-Methionine + H2O (R00177, EC 2.5.1.6). Catalysed by S-adenosylmethionine synthetase: metK (THUN1654_08930).
  3-Dehydroshikimate => 3,5-Dehydroshikimate. 3-Dehydroshikimate + NADP+ <=> 3,5-Dehydroshikimate + NADPH + H+ (R12885, EC 1.1.1.25). Catalysed by shikimate dehydrogenase: aroE (THUN1654_14750).

Name of this pathway: Biosynthesis of various plant secondary metabolites - Rodentibacter abscessus
KEGG pathway rabs00999
Class: Metabolism > Biosynthesis of other secondary metabolites
